MapMan bin: RNA processing > organelle machinery > RNA modification > C-to-U RNA editing > PPR-type RNA editing factor activities > RNA editing factor (MEF12)
Species: Fragaria vesca
Database: MapMan bin assignment (PLAZA 5.0)
Identifier: 16.11.3.3.4.10
Parent bin: RNA processing > organelle machinery > RNA modification > C-to-U RNA editing > PPR-type RNA editing factor activities

Genes assigned to this bin (1):
- FvH4_2g14640
